Organism: Malus domestica
Source: MapMan bin assignment (PLAZA 5.0)

Genes assigned to this bin (1):
- MD14G1163400

MapMan bin: Protein homeostasis > ubiquitin-proteasome system > ubiquitin-fold protein deconjugation > SUMO deconjugation > protease (FUG)
Identifier: 19.2.3.2.4
Parent bin: Protein homeostasis > ubiquitin-proteasome system > ubiquitin-fold protein deconjugation > SUMO deconjugation
